Pyrimidine biosynthesis in Hydrocarboniclastica marina soil36-7

Genome GCF_004851605.1 (Gammaproteobacteria); 10 of 10 orthologous groups present.

- PyrB, Asparta (COG0540; Hte carbamoyltransferase, catalytic subunit): soil367_RS01290 (WP_136546159.1, 337 aa)
- PyrC, Dihydroorotase (COG0418; EC 3.5.2.3): soil367_RS05930 (WP_136547860.1, 347 aa)
  (S)-dihydroorotate + H2O = N-carbamoyl-L-aspartate + H(+)
- AllB, Dihydroorotase (COG0044; EC 3.5.2.3): soil367_RS01295 (WP_136546161.1, 429 aa)
  (S)-dihydroorotate + H2O = N-carbamoyl-L-aspartate + H(+)
- PyrD, Dihydroorotate dehydrogenase (COG0167; EC 1.3.5.2): soil367_RS07305 (WP_216642815.1, 354 aa)
  (S)-dihydroorotate + a quinone = orotate + a quinol
- PyrE, Orotate phosphoribosyltransferase (COG0461; EC 2.4.2.10): soil367_RS01875 (WP_136546376.1, 213 aa)
  orotidine 5'-phosphate + diphosphate = orotate + 5-phospho-alpha-D-ribose 1-diphosphate
- PyrF, Orotidine-5'-phosphate decarboxylase (COG0284; EC 4.1.1.23): soil367_RS07250 (WP_216642814.1, 240 aa)
  orotidine 5'-phosphate + H(+) = UMP + CO2
- Adk, Adenylate kinase (COG0563; EC 2.7.4.3): soil367_RS04805 (WP_136547445.1, 218 aa)
  AMP + ATP = 2 ADP
- PyrH, Uridylate kinase (COG0528; EC 2.7.4.22): soil367_RS11025 (WP_136549161.1, 244 aa)
  UMP + ATP = UDP + ADP
- Ndk, Nucleoside diphosphate kinase (COG0105; EC 2.7.4.6): soil367_RS07990 (WP_136548601.1, 142 aa)
  (1) a ribonucleoside 5'-diphosphate + ATP = a ribonucleoside 5'-triphosphate + ADP. (2) a 2'-deoxyribonucleoside 5'-diphosphate + ATP = a 2'-deoxyribonucleoside 5'-triphosphate + ADP
- PyrG, CTP synthase (UTP-ammonia lyase) (COG0504; EC 6.3.4.2): soil367_RS10690 (WP_136549100.1, 544 aa)
  UTP + L-glutamine + ATP + H2O = CTP + L-glutamate + ADP + phosphate + 2 H(+)
